L-lysine biosynthesis via DAP pathway in Candidatus Deianiraea vastatrix

Class: Amino-acid biosynthesis. Proteins placed by automatic annotation (unreviewed entries).

Sub-pathway: (S)-tetrahydrodipicolinate from L-aspartate
Step 1 of 4: aspartate kinase (EC 2.7.2.4); homoserine dehydrogenase (EC 1.1.1.3). Genes: Deia_01040 (A0A5B8XEW0)
  L-aspartate + ATP = 4-phospho-L-aspartate + ADP [RHEA:23776]
  L-homoserine + NADP(+) = L-aspartate 4-semialdehyde + NADPH + H(+) [RHEA:15761]
Step 2 of 4: aspartate-semialdehyde dehydrogenase (EC 1.2.1.11). Genes: asd (Deia_00521, A0A5B8XHQ5)
  L-aspartate 4-semialdehyde + phosphate + NADP(+) = 4-phospho-L-aspartate + NADPH + H(+) [RHEA:24284]
Step 3 of 4: 4-hydroxy-tetrahydrodipicolinate synthase (EC 4.3.3.7). Genes: dapA (Deia_00046, A0A5B8XC70)
  L-aspartate 4-semialdehyde + pyruvate = (2S,4S)-4-hydroxy-2,3,4,5-tetrahydrodipicolinate + H2O + H(+) [RHEA:34171]
Step 4 of 4: 4-hydroxy-tetrahydrodipicolinate reductase (EC 1.17.1.8). Genes: dapB (Deia_00879, A0A5B8XFB2)
  (S)-2,3,4,5-tetrahydrodipicolinate + NAD(+) + H2O = (2S,4S)-4-hydroxy-2,3,4,5-tetrahydrodipicolinate + NADH + H(+) [RHEA:35323]
  (S)-2,3,4,5-tetrahydrodipicolinate + NADP(+) + H2O = (2S,4S)-4-hydroxy-2,3,4,5-tetrahydrodipicolinate + NADPH + H(+) [RHEA:35331]

Sub-pathway: L-lysine from DL-2,6-diaminopimelate
Step 1 of 1: diaminopimelate decarboxylase (EC 4.1.1.20). Genes: lysA (Deia_00095, A0A5B8XC42)
  meso-2,6-diaminopimelate + H(+) = L-lysine + CO2 [RHEA:15101]

Sub-pathway: LL-2,6-diaminopimelate from (S)-tetrahydrodipicolinate (succinylase route)
Step 3 of 3: succinyl-diaminopimelate desuccinylase (EC 3.5.1.18). Genes: Deia_00096 (A0A5B8XC31)
  N-succinyl-(2S,6S)-2,6-diaminopimelate + H2O = (2S,6S)-2,6-diaminopimelate + succinate [RHEA:22608]
